L-homocysteine biosynthesis in Flaviramulus basaltis

Class: Amino-acid biosynthesis. Proteins placed by automatic annotation (unreviewed entries).

Sub-pathway: L-homocysteine from S-adenosyl-L-homocysteine
Step 1 of 1: adenosylhomocysteinase (EC 3.13.2.1). Genes: ahcY (SAMN05428642_101486, A0A1K2IB92)
  S-adenosyl-L-homocysteine + H2O = L-homocysteine + adenosine [RHEA:21708]
